One subsystem of Gut microbiome atlas model msp_0624, a genome-scale metabolic model of unclassified Ruminococcaceae (metagenomic species pangenome msp_0624): 43 reactions.
The model file names no subsystems; reactions are grouped by the subsystem or pathway that their identifiers have in BiGG, VMH, KEGG or MetaCyc, so a group may be only a fragment of its pathway.

1. Cytidine-5'-monophosphate phosphoribo(deoxyribo)hydrolase, EC 3.2.2.10
   H2O + CMP ⇌ ribose-5-phosphate + Cytosine  (cytosol)

2. Cytidine:orthophosphate alpha-D-ribosyltransferase, EC 2.4.2.2
   Phosphate + H+ + Cytidine ⇌ Cytosine + Ribose 1-phosphate  (cytosol)

3. Uridine:orthophosphate ribosyltransferase, EC 2.4.2.2, 2.4.2.3
   Phosphate + H+ + Uridine ⇌ Uracil + Ribose 1-phosphate  (cytosol)

4. UMP:pyrophosphate phosphoribosyltransferase, EC 2.4.2.9
   Uracil + PRPP → PPi + UMP  (cytosol)

5. ATP:nucleoside-phosphate phosphotransferase, EC 2.7.4.4, 2.7.4.14, 2.7.4.22, 2.7.4.-
   ATP + UMP ⇌ ADP + UDP  (cytosol)

6. Uridine 5'-monophosphate phosphohydrolase, EC 3.1.3.5, 3.1.3.5
   H2O + UMP → Phosphate + H+ + Uridine  (cytosol)

7. ATP:uridine 5'-phosphotransferase, EC 2.7.1.48
   ATP + Uridine → ADP + UMP  (cytosol)

8. Orotidine-5'-phosphate carboxy-lyase, EC 4.1.1.23
   H+ + Orotidylic acid ⇌ CO2 + UMP  (cytosol)

9. UTP:uridine 5'-phosphotransferase, EC 2.7.1.48
   UTP + Uridine → UDP + UMP  (cytosol)

10. GTP:uridine 5'-phosphotransferase, EC 2.7.1.48
   GTP + Uridine → GDP + UMP  (cytosol)

11. ITP:uridine 5'-phosphotransferase, EC 2.7.1.48
   ITP + Uridine → IDP + UMP  (cytosol)

12. dGTP:uridine 5'-phosphotransferase, EC 2.7.1.48
   dGTP + Uridine → UMP + dGDP  (cytosol)

13. dUTP:uridine 5'-phosphotransferase, EC 2.7.1.48
   Uridine + dUTP → UMP + dUDP  (cytosol)

14. ATP:dTMP phosphotransferase, EC 2.7.4.4, 2.7.4.9
   ATP + dUMP ⇌ ADP + dUDP  (cytosol)

15. deoxyuridine:orthophosphate 2-deoxy-D-ribosyltransferase, EC 2.4.2.1, 2.4.2.4, 2.4.2.23, 2.4.2.2
   Phosphate + H+ + Deoxyuridine ⇌ Uracil + deoxyribose-1-phosphate  (cytosol)

16. Thymidine:orthophosphate deoxyribosyltransferase, EC 2.4.2.4
   Phosphate + H+ + Thymidine ⇌ Thymine + deoxyribose-1-phosphate  (cytosol)

17. Cytidine-5'-monophosphate phosphohydrolase, EC 3.1.3.5, 3.1.3.5
   H2O + CMP → Phosphate + H+ + Cytidine  (cytosol)

18. ATP:cytidine 5'-phosphotransferase, EC 2.7.1.48
   ATP + Cytidine → ADP + CMP  (cytosol)

19. UTP:cytidine 5'-phosphotransferase, EC 2.7.1.48
   UTP + Cytidine → UDP + CMP  (cytosol)

20. GTP:cytidine 5'-phosphotransferase, EC 2.7.1.48
   GTP + Cytidine → GDP + CMP  (cytosol)

21. ITP:cytidine 5'-phosphotransferase, EC 2.7.1.48
   ITP + Cytidine → CMP + IDP  (cytosol)

22. Cytidine aminohydrolase, EC 3.5.4.5
   H2O + H+ + Cytidine → NH3 + Uridine  (cytosol)

23. dGTP:cytidine 5'-phosphotransferase, EC 2.7.1.48
   dGTP + Cytidine → CMP + dGDP  (cytosol)

24. dUTP:cytidine 5'-phosphotransferase, EC 2.7.1.48
   dUTP + Cytidine → CMP + dUDP  (cytosol)

25. ATP:CMP phosphotransferase, EC 2.7.4.14
   ATP + CMP ⇌ ADP + CDP  (cytosol)

26. Carbon-dioxide:L-glutamine amido-ligase (ADP-forming,, EC 6.3.5.5
   H2O + 2 ATP + L-Glutamine + H2CO3 → 2 ADP + Phosphate + L-Glutamate + H+ + Carbamoylphosphate  (cytosol)

27. Carbamoyl-phosphate:L-aspartate carbamoyltransferase, EC 2.1.3.2
   L-Aspartate + Carbamoylphosphate → Phosphate + 2 H+ + N-Carbamoyl-L-aspartate  (cytosol)

28. (S)-Dihydroorotate amidohydrolase, EC 3.5.2.3
   H2O + S-Dihydroorotate ⇌ H+ + N-Carbamoyl-L-aspartate  (cytosol)

29. N-Carbamoyl-beta-alanine amidohydrolase, EC 3.5.1.6
   H2O + 2 H+ + 3-Ureidopropanoate → CO2 + NH3 + beta-Alanine  (cytosol)

30. P1,P4-Bis(5'-nucleosyl)-tetraphosphate nucleotidohydrolase, EC 3.6.1.17
   H2O + UppppU → UTP + UMP  (cytosol)

31. UTP:ammonia ligase(ADP-forming), EC 6.3.4.2
   ATP + NH3 + UTP ⇌ ADP + Phosphate + CTP + 2 H+  (cytosol)

32. UTP:ammonia ligase(ADP-forming), EC 6.3.4.2
   H2O + ATP + L-Glutamine + UTP → ADP + Phosphate + L-Glutamate + CTP + 2 H+  (cytosol)

33. Ribonucleotide reductase: UTP, EC 1.17.4.2
   UTP + trdrd → H2O + dUTP + trdox  (cytosol)

34. dUTP nucleotidohydrolase, EC 3.6.1.19, 3.6.1.23
   H2O + dUTP → PPi + dUMP  (cytosol)

35. 5'-nucleotidase (dUMP), EC 3.1.3.5, 3.1.3.5
   H2O + dUMP → Phosphate + H+ + Deoxyuridine  (cytosol)

36. ATP:deoxyuridine 5'-phosphotransferase, EC 2.7.1.21
   ATP + Deoxyuridine → ADP + dUMP  (cytosol)

37. (S)-Dihydroorotate:(acceptor) oxidoreductase, EC 1.3.1.14, 1.3.99.11, 1.3.3.2
   NADH + H+ + Orotate → NAD + S-Dihydroorotate  (cytosol)

38. Orotidine-5'-phosphate:pyrophosphate phosphoribosyltransferase, EC 2.4.2.10
   PRPP + Orotate → PPi + Orotidylic acid  (cytosol)

39. ATP:dTMP phosphotransferase, EC 2.7.4.12, 2.7.4.9
   ATP + dTMP ⇌ ADP + dTDP  (cytosol)

40. Deoxycytidine aminohydrolase, EC 3.5.4.14, 3.5.4.5
   H2O + H+ + Deoxycytidine → NH3 + Deoxyuridine  (cytosol)

41. 3-Ureidoisobutyrate amidohydrolase, EC 3.5.1.6
   H2O + 2 H+ + 3-Ureidoisobutyrate → CO2 + NH3 + 3-Aminoisobutanoate  (cytosol)

42. TRDR, EC 1.6.4.5, 1.8.1.9
   NADP + trdrd → NADPH + H+ + trdox  (cytosol)

43. 2'-Deoxyuridine 5'-diphosphate:oxidized-thioredoxin, EC 1.17.4.1
   UDP + trdrd → H2O + dUDP + trdox  (cytosol)

Subsystem: Pyrimidine metabolism